Organism: Flagellimonas olearia. Proteins placed by automatic annotation (unreviewed entries).

Sub-pathway: phosphatidylethanolamine from CDP-diacylglycerol
Step 2 of 2: phosphatidylserine decarboxylase (EC 4.1.1.65). Genes: psd (DN53_06150, A0A444VHK9)
  a 1,2-diacyl-sn-glycero-3-phospho-L-serine + H(+) = a 1,2-diacyl-sn-glycero-3-phosphoethanolamine + CO2 [RHEA:20828]

Pathway: phosphatidylethanolamine biosynthesis (phospholipid metabolism) in Flagellimonas olearia.
